Organism: Cudoniella acicularis. Proteins placed by automatic annotation (unreviewed entries).

Sub-pathway: AMP from IMP
Step 1 of 2: adenylosuccinate synthase (EC 6.3.4.4). Genes: G7Y89_g1508 (A0A8H4W9H1)
  IMP + L-aspartate + GTP = N(6)-(1,2-dicarboxyethyl)-AMP + GDP + phosphate + 2 H(+) [RHEA:15753]

Pathway: AMP biosynthesis via de novo pathway (purine metabolism) in Cudoniella acicularis.
